N(7)-methylguanine-tRNA biosynthesis in Grimontia celer

Class: tRNA modification. Proteins placed by automatic annotation (unreviewed entries).

Member: tRNA (guanine(46)-N(7))-methyltransferase (EC 2.1.1.33). Genes: trmB (GCE9029_03927, A0A128FAZ7)
  guanosine(46) in tRNA + S-adenosyl-L-methionine = N(7)-methylguanosine(46) in tRNA + S-adenosyl-L-homocysteine [RHEA:42708]
